D-ribose degradation in Oceanimonas doudoroffii

Class: Carbohydrate metabolism. Proteins placed by automatic annotation (unreviewed entries).

Sub-pathway: D-ribose 5-phosphate from beta-D-ribopyranose
Step 1 of 2: D-ribose pyranase (EC 5.4.99.62). Genes: rbsD (B6S08_05725, A0A233RHY1)
  beta-D-ribopyranose = beta-D-ribofuranose [RHEA:25432]
Step 2 of 2: ribokinase (EC 2.7.1.15). Genes: rbsK (B6S08_05745, A0A233RHY4)
  D-ribose + ATP = D-ribose 5-phosphate + ADP + H(+) [RHEA:13697]
